Organism: Sinomicrobium kalidii HD2P242, genome GCF_021183825.1 (Bacteroidota); 7 of 18 orthologous groups of one pathway present.

- GlpA, Glycerol-3-phosphate dehydrogenase (COG0578; EC 1.1.5.3): LS482_RS15140 (WP_233031839.1, 525 aa)
  a quinone + sn-glycerol 3-phosphate = dihydroxyacetone phosphate + a quinol
- GpsA, Glycerol-3-phosphate dehydrogenase (COG0240; EC 1.1.1.94): LS482_RS06950 (WP_233031028.1, 332 aa)
  (1) sn-glycerol 3-phosphate + NAD(+) = dihydroxyacetone phosphate + NADH + H(+). (2) sn-glycerol 3-phosphate + NADP(+) = dihydroxyacetone phosphate + NADPH + H(+)
- HMG1, Hydroxymethylglutaryl-CoA reductase (COG1257; EC 1.1.1.34): LS482_RS04820 (WP_233030619.1, 439 aa)
  (R)-mevalonate + 2 NADP(+) + CoA = (3S)-3-hydroxy-3-methylglutaryl-CoA + 2 NADPH + 2 H(+)
- ERG12, Mevalonate kinase (COG1577; EC 2.7.1.36): LS482_RS04825 (WP_233030620.1, 307 aa), LS482_RS07875 (WP_233031229.1, 312 aa)
  (R)-mevalonate + ATP = (R)-5-phosphomevalonate + ADP + H(+)
- MVD1, Mevalonate pyrophosphate decarboxylase (COG3407; EC 4.1.1.33): LS482_RS07880 (WP_233031230.1, 360 aa)
  (R)-5-diphosphomevalonate + ATP = isopentenyl diphosphate + ADP + CO2 + phosphate
- Idi, Isopentenyldiphosphate isomerase (COG1443; EC 5.3.3.2): LS482_RS03685 (WP_233030403.1, 176 aa), LS482_RS14925 (WP_233028321.1, 184 aa)
  isopentenyl diphosphate = dimethylallyl diphosphate
- IspA, Geranylgeranyl pyrophosphate synthase (COG0142; EC 2.5.1.10): LS482_RS05115 (WP_233030674.1, 324 aa), LS482_RS14305 (WP_233031832.1, 325 aa)
  isopentenyl diphosphate + (2E)-geranyl diphosphate = (2E,6E)-farnesyl diphosphate + diphosphate
Not found in this genome: DAK1 (COG2376), GldA (COG0371), PksG (COG3425), ERG8 (COG3890), LldD (COG1304), Dxr (COG0743), IspD (COG1211), IspE (COG1947), IspF (COG0245), IspG (COG0821), IspH (COG0761)

Pathway or system: Isoprenoid biosynthesis.
